Pentose and glucuronate interconversions - Streptococcus vestibularis
KEGG pathway svb00040
Organism: Streptococcus vestibularis (Prokaryotes > Bacteria > Bacilli > Streptococcus)
Genes are placed on KEGG's reference pathway by orthology. The organism may not use every step.
Class: Metabolism > Carbohydrate metabolism

## Reactions
* D-Glucose 1-phosphate => UDP-glucose. UTP + D-Glucose 1-phosphate <=> Diphosphate + UDP-glucose (R00289, EC 2.7.7.9). Catalysed by UTP--glucose-1-phosphate uridylyltransferase: galU (NCTC12167_01772).
* D-Ribulose 5-phosphate <=> D-Xylulose 5-phosphate (R01529, EC 5.1.3.1). Catalysed by ribulose-phosphate 3-epimerase: rpe (NCTC12167_01729).
